# Nutrient uptake > nitrogen assimilation

Organism: Prasinoderma coloniale
Source: MapMan bin assignment (PLAZA 5.0)

Nutrient uptake > nitrogen assimilation > nitrate uptake system (4):
PRCOL_00003049 PRCOL_00003050 PRCOL_00003055 PRCOL_00004549

Nutrient uptake > nitrogen assimilation > nitrate assimilation (4):
PRCOL_00004550 PRCOL_00003047 PRCOL_00004551 PRCOL_00002965

Nutrient uptake > nitrogen assimilation > glutamate deamination (1):
PRCOL_00003219

Nutrient uptake > nitrogen assimilation > aspartate aminotransferase (2):
- PRCOL_00003289
- PRCOL_00002831

Identifier: 25.1
Parent bin: Nutrient uptake
Child terms with annotated genes: Nutrient uptake > nitrogen assimilation > nitrate uptake system (4); Nutrient uptake > nitrogen assimilation > nitrate assimilation (4); Nutrient uptake > nitrogen assimilation > glutamate deamination (1); Nutrient uptake > nitrogen assimilation > aspartate aminotransferase (2)
